Organism: Arabidopsis thaliana
Source: MapMan bin assignment (PLAZA 5.0)

Genes assigned to this bin (2):
- RSH2
- RSH3

MapMan bin: Multi-process regulation > ppGpp (hyperphosphorylated guanylate) signalling > bifunctional ppGpp synthetase and hydrolase (RSH)
Identifier: 27.13.2
Parent bin: Multi-process regulation > ppGpp (hyperphosphorylated guanylate) signalling
